AGORA2 Haemophilus aegyptius ATCC 11116: Glutamate metabolism
Organism: Haemophilus aegyptius ATCC 11116
3 reactions and 3 genes.
Reactions are grouped by the subsystem they have in other AGORA2 strains.

1. glutamate racemase (GLUR), EC 5.1.1.3
   D-Glutamate <-> L-glutamate  (cytoplasm)
   Genes: HMPREF9095_RS04855

2. Glutamine Synthetase (GLNS), EC 6.3.1.2
   ATP + L-glutamate + Ammonium -> ADP + L-glutamine + H+ + phosphate  (cytoplasm)
   Genes: HMPREF9095_RS06130

3. glutamate dehydrogenase (NADP) (GLUDy), EC 1.4.1.4
   L-glutamate + H2O + NADP+ <-> 2-Oxoglutarate + H+ + NADPH + Ammonium  (cytoplasm)
   Genes: HMPREF9095_RS02025

Genes: HMPREF9095_RS06130, HMPREF9095_RS02025, HMPREF9095_RS04855